# Vesicle trafficking > multi-pathway trafficking regulation > vesicle tethering > Golgin-mediated tethering > golgin (GC1)

Organism: Oryza sativa Japonica Group
Source: MapMan bin assignment (MapMan store resource 541)

Genes assigned to this bin (1):
- LOC4326171 (golgin-84-like)

Identifier: 22.5.2.10.3
Parent bin: Vesicle trafficking > multi-pathway trafficking regulation > vesicle tethering > Golgin-mediated tethering
